One subsystem of EMBL GEMs Halanaerobium salsuginis ATCC 51327, a genome-scale metabolic model of Halanaerobium salsuginis ATCC 51327: 94 reactions and 56 genes.
The model file names no subsystems; reactions are grouped by the subsystem or pathway that their identifiers have in BiGG, VMH, KEGG or MetaCyc, so a group may be only a fragment of its pathway.

1. 1,2 diacylglycerol transport via flipping (periplasm to cytoplasm, n-C12:0)
   1,2-Diacyl-sn-glycerol (didodecanoyl, n-C12:0) [periplasm] -> 1,2-Diacyl-sn-glycerol (didodecanoyl, n-C12:0) [cytosol]

2. 1,2 diacylglycerol transport via flipping (periplasm to cytoplasm, n-C14:0)
   1,2-Diacyl-sn-glycerol (ditetradecanoyl, n-C14:0) [periplasm] -> 1,2-Diacyl-sn-glycerol (ditetradecanoyl, n-C14:0) [cytosol]

3. 1,2 diacylglycerol transport via flipping (periplasm to cytoplasm, n-C16:0)
   1,2-Diacyl-sn-glycerol (dihexadecanoyl, n-C16:0) [periplasm] -> 1,2-Diacyl-sn-glycerol (dihexadecanoyl, n-C16:0) [cytosol]

4. 1,2 diacylglycerol transport via flipping (periplasm to cytoplasm, n-C16:1)
   1,2-Diacyl-sn-glycerol (dihexadec-9-enoyl, n-C16:1) [periplasm] -> 1,2-Diacyl-sn-glycerol (dihexadec-9-enoyl, n-C16:1) [cytosol]

5. 1,2 diacylglycerol transport via flipping (periplasm to cytoplasm, n-C18:0)
   1,2-Diacyl-sn-glycerol (dioctadecanoyl, n-C18:0) [periplasm] -> 1,2-Diacyl-sn-glycerol (dioctadecanoyl, n-C18:0) [cytosol]

6. 1,2 diacylglycerol transport via flipping (periplasm to cytoplasm, n-C18:1)
   1,2-Diacyl-sn-glycerol (dioctadec-11-enoyl, n-C18:1) [periplasm] -> 1,2-Diacyl-sn-glycerol (dioctadec-11-enoyl, n-C18:1) [cytosol]

7. 2-Acyl-sn-glycero-3-phosphoethanolamine (n-C12:0) transporter via facilitated diffusion (periplasm)
   2-Acyl-sn-glycero-3-phosphoethanolamine (n-C12:0) [periplasm] -> 2-Acyl-sn-glycero-3-phosphoethanolamine (n-C12:0) [cytosol]

8. 2-Acyl-sn-glycero-3-phosphoethanolamine (n-C14:0) transporter via facilitated diffusion (periplasm)
   2-Acyl-sn-glycero-3-phosphoethanolamine (n-C14:0) [periplasm] -> 2-Acyl-sn-glycero-3-phosphoethanolamine (n-C14:0) [cytosol]

9. 2-Acyl-sn-glycero-3-phosphoethanolamine (n-C14:1) transporter via facilitated diffusion (periplasm)
   2-Acyl-sn-glycero-3-phosphoethanolamine (n-C14:1) [periplasm] -> 2-Acyl-sn-glycero-3-phosphoethanolamine (n-C14:1) [cytosol]

10. 2-Acyl-sn-glycero-3-phosphoethanolamine (n-C16:0) transporter via facilitated diffusion (periplasm)
   2-Acyl-sn-glycero-3-phosphoethanolamine (n-C16:0) [periplasm] -> 2-Acyl-sn-glycero-3-phosphoethanolamine (n-C16:0) [cytosol]

11. 2-Acyl-sn-glycero-3-phosphoethanolamine (n-C18:0) transporter via facilitated diffusion (periplasm)
   2-Acyl-sn-glycero-3-phosphoethanolamine (n-C18:0) [periplasm] -> 2-Acyl-sn-glycero-3-phosphoethanolamine (n-C18:0) [cytosol]

12. 2-Acyl-sn-glycero-3-phosphoethanolamine (n-C18:1) transporter via facilitated diffusion (periplasm)
   2-Acyl-sn-glycero-3-phosphoethanolamine (n-C18:1) [periplasm] -> 2-Acyl-sn-glycero-3-phosphoethanolamine (n-C18:1) [cytosol]

13. 2-Acyl-sn-glycero-3-phosphoglycerol (n-C14:1) transporter via facilitated diffusion (periplasm)
   2-Acyl-sn-glycero-3-phosphoglycerol (n-C14:1) [periplasm] -> 2-Acyl-sn-glycero-3-phosphoglycerol (n-C14:1) [cytosol]

14. 2-Acyl-sn-glycero-3-phosphoglycerol (n-C16:1) transporter via facilitated diffusion (periplasm)
   2-Acyl-sn-glycero-3-phosphoglycerol (n-C16:1) [periplasm] -> 2-Acyl-sn-glycero-3-phosphoglycerol (n-C16:1) [cytosol]

15. 2DHGLCNkt tpp
   H+ [periplasm] + 2-Dehydro-D-gluconate [periplasm] -> H+ [cytosol] + 2-Dehydro-D-gluconate [cytosol]

16. 4 hydroxyphenylacetate transport in via proton symport periplasm
   H+ [periplasm] + 4-Hydroxyphenylacetate [periplasm] -> H+ [cytosol] + 4-Hydroxyphenylacetate [cytosol]
   Genes: WP_089858402.1

17. N-Acetyl-D-glucosamine transport via PEP:Pyr PTS  (periplasm)
   Phosphoenolpyruvate [cytosol] + N-Acetyl-D-glucosamine [periplasm] -> N-Acetyl-D-glucosamine 6-phosphate [cytosol] + Pyruvate [cytosol]
   Genes: (WP_089860592.1 and WP_089861186.1) or (WP_089859743.1 and WP_089859746.1 and WP_089862801.1)

18. N-acetylmuramate transport via PEP:Pyr PTS (periplasm)
   Phosphoenolpyruvate [cytosol] + N-Acetylmuramate [periplasm] -> N-acetylmuramate 6-phosphate [cytosol] + Pyruvate [cytosol]

19. Adenine transport via proton symport (reversible) (periplasm)
   Adenine [periplasm] + H+ [periplasm] <-> Adenine [cytosol] + H+ [cytosol]
   Genes: WP_089860365.1

20. D-allose transport via ABC system (periplasm)
   ATP [cytosol] + H2O [cytosol] + D-Allose [periplasm] -> ADP [cytosol] + D-Allose [cytosol] + H+ [cytosol] + Phosphate [cytosol]
   Genes: WP_089861161.1 and WP_089861163.1 and WP_089861165.1

21. L-arabinose transport via ABC system (periplasm), EC 3.6.3.17
   ATP [cytosol] + H2O [cytosol] + L-Arabinose [periplasm] -> ADP [cytosol] + L-Arabinose [cytosol] + H+ [cytosol] + Phosphate [cytosol]
   Genes: WP_089860737.1 and WP_089860739.1 and WP_089860855.1

22. L-arabinose transport via proton symport (periplasm)
   L-Arabinose [periplasm] + H+ [periplasm] <-> L-Arabinose [cytosol] + H+ [cytosol]

23. L-arginine transport via ABC system (periplasm), EC 3.6.3.21
   ATP [cytosol] + H2O [cytosol] + L-Arginine [periplasm] -> ADP [cytosol] + L-Arginine [cytosol] + H+ [cytosol] + Phosphate [cytosol]
   Genes: WP_089859359.1 and WP_089859362.1

24. L-aspartate transport in via proton symport (periplasm)
   L-Aspartate [periplasm] + H+ [periplasm] -> L-Aspartate [cytosol] + H+ [cytosol]
   Genes: WP_089861555.1

25. Cellobiose transport via PEPPyr PTS
   Phosphoenolpyruvate [cytosol] + Cellobiose [extracellular space] -> Pyruvate [cytosol] + 6pgg c [cytosol]
   Genes: (WP_089859743.1 and WP_089859746.1 and WP_089861196.1) or (WP_089859743.1 and WP_089859746.1 and WP_089861181.1 and WP_089861183.1 and WP_089861196.1)

26. Chitobiose transport via PEP:Pyr PTS (periplasm)
   Phosphoenolpyruvate [cytosol] + N,N'-diacetylchitobiose [periplasm] -> Diacetylchitobiose-6-phosphate [cytosol] + Pyruvate [cytosol]
   Genes: WP_089859746.1

27. CO2 transporter via diffusion (periplasm)
   CO2 [periplasm] <-> CO2 [cytosol]
   Genes: none (spontaneous)

28. L-cysteine uptake via ABC system (periplasm), EC 3.6.3.21
   ATP [cytosol] + H2O [cytosol] + L-Cysteine [periplasm] -> ADP [cytosol] + L-Cysteine [cytosol] + H+ [cytosol] + Phosphate [cytosol]
   Genes: WP_089859359.1 and WP_089859362.1 and WP_089860698.1

29. Ethanol reversible transport via diffusion (periplasm)
   Ethanol [periplasm] <-> Ethanol [cytosol]
   Genes: none (spontaneous)

30. Iron (II) transport via ABC system (GTP) (periplasm)
   GTP [cytosol] + H2O [cytosol] + Fe2+ [periplasm] -> Fe2+ [cytosol] + GDP [cytosol] + H+ [cytosol] + Phosphate [cytosol]
   Genes: WP_089859505.1

31. Iron (III) transport via ABC system (GTP) (periplasm)
   GTP [cytosol] + H2O [cytosol] + Fe3+ [periplasm] -> Fe3+ [cytosol] + GDP [cytosol] + H+ [cytosol] + Phosphate [cytosol]
   Genes: WP_089859505.1

32. Enterochelin transport (secretion)
   Enterochelin [cytosol] + H+ [periplasm] -> H+ [cytosol] + Enterochelin [periplasm]

33. Fructose transport via PEP:Pyr PTS (f6p generating) (periplasm)
   Phosphoenolpyruvate [cytosol] + D-Fructose [periplasm] -> D-Fructose 6-phosphate [cytosol] + Pyruvate [cytosol]
   Genes: (WP_089861186.1 and WP_089861744.1 and WP_089861745.1 and WP_089861746.1) or (WP_089859743.1 and WP_089859746.1 and WP_089861744.1 and WP_089861745.1 and WP_089861747.1)

34. Sn-glycerol-3-phosphoglycerol transport via ABC system (periplasm)
   ATP [cytosol] + H2O [cytosol] + Glycerophosphoglycerol [periplasm] -> ADP [cytosol] + Glycerophosphoglycerol [cytosol] + H+ [cytosol] + Phosphate [cytosol]

35. D-galactose transport via ABC system (periplasm), EC 3.6.3.17
   ATP [cytosol] + H2O [cytosol] + D-Galactose [periplasm] -> ADP [cytosol] + D-Galactose [cytosol] + H+ [cytosol] + Phosphate [cytosol]
   Genes: WP_089859034.1 and WP_089859037.1 and WP_089859041.1 and WP_089859127.1

36. D-gluconate transport via proton symport, reversible (periplasm)
   D-Gluconate [periplasm] + H+ [periplasm] <-> D-Gluconate [cytosol] + H+ [cytosol]
   Genes: WP_089862445.1

37. D-glucose transport via PEP:Pyr PTS (periplasm)
   Phosphoenolpyruvate [cytosol] + D-Glucose [periplasm] -> D-Glucose 6-phosphate [cytosol] + Pyruvate [cytosol]
   Genes: (WP_089861186.1 and WP_089861744.1 and WP_089861745.1 and WP_089861746.1) or (WP_089859743.1 and WP_089859746.1 and WP_089861744.1 and WP_089861745.1 and WP_089861747.1)

38. L-glutamate transport via proton symport, reversible (periplasm)
   L-Glutamate [periplasm] + H+ [periplasm] <-> L-Glutamate [cytosol] + H+ [cytosol]
   Genes: WP_089861555.1

39. Glycerol transport via channel (periplasm)
   Glycerol [cytosol] <-> Glycerol [periplasm]
   Genes: none (spontaneous)

40. H2O transport via diffusion (periplasm)
   H2O [periplasm] <-> H2O [cytosol]
   Genes: none (spontaneous)

41. H2s transport (periplasm)
   Hydrogen sulfide [cytosol] -> Hydrogen sulfide [periplasm]
   Genes: none (spontaneous)

42. Hydrogen transport diffusion (periplasm)
   H2 [periplasm] <-> H2 [cytosol]
   Genes: none (spontaneous)

43. L-histidine transport via ABC system (periplasm), EC 3.6.3.21
   ATP [cytosol] + H2O [cytosol] + L-Histidine [periplasm] -> ADP [cytosol] + H+ [cytosol] + L-Histidine [cytosol] + Phosphate [cytosol]
   Genes: WP_089859359.1 and WP_089859362.1

44. L-histidine reversible transport via proton symport (periplasm)
   H+ [periplasm] + L-Histidine [periplasm] <-> H+ [cytosol] + L-Histidine [cytosol]

45. Isethionate transport via ABC system (periplasm)
   ATP [cytosol] + H2O [cytosol] + Isethionic acid [periplasm] -> ADP [cytosol] + H+ [cytosol] + Isethionic acid [cytosol] + Phosphate [cytosol]
   Genes: WP_089860555.1 and WP_089860559.1 and WP_089862071.1

46. KDO(2)-lipid IV A transport via ABC system (periplasm)
   ATP [cytosol] + H2O [cytosol] + KDO(2)-lipid IV(A) [cytosol] -> ADP [cytosol] + H+ [cytosol] + Phosphate [cytosol] + KDO(2)-lipid IV(A) [periplasm]
   Genes: WP_089860285.1 or WP_089861231.1 or WP_089861903.1

47. L-lysine transport via ABC system (periplasm), EC 3.6.3.21
   ATP [cytosol] + H2O [cytosol] + L-Lysine [periplasm] -> ADP [cytosol] + H+ [cytosol] + L-Lysine [cytosol] + Phosphate [cytosol]
   Genes: WP_089859359.1 and WP_089859362.1

48. Methanol reversible transport via diffusion (periplasm)
   Methanol [periplasm] <-> Methanol [cytosol]
   Genes: none (spontaneous)

49. Nitrate transport in via proton symport (periplasm)
   H+ [periplasm] + Nitrate [periplasm] -> H+ [cytosol] + Nitrate [cytosol]

50. Phosphatidate transport via ABC system (n-C12:0, periplasm)
   ATP [cytosol] + H2O [cytosol] + 1,2-didodecanoyl-sn-glycerol 3-phosphate [cytosol] -> ADP [cytosol] + H+ [cytosol] + Phosphate [cytosol] + 1,2-didodecanoyl-sn-glycerol 3-phosphate [periplasm]
   Genes: WP_089860285.1 or WP_089861231.1 or WP_089861903.1

51. Phosphatidate transport via ABC system (n-C14:0, periplasm)
   ATP [cytosol] + H2O [cytosol] + 1,2-ditetradecanoyl-sn-glycerol 3-phosphate [cytosol] -> ADP [cytosol] + H+ [cytosol] + Phosphate [cytosol] + 1,2-ditetradecanoyl-sn-glycerol 3-phosphate [periplasm]
   Genes: WP_089860285.1 or WP_089861231.1 or WP_089861903.1

52. Phosphatidate transport via ABC system (n-C16:0, periplasm)
   ATP [cytosol] + H2O [cytosol] + 1,2-dihexadecanoyl-sn-glycerol 3-phosphate [cytosol] -> ADP [cytosol] + H+ [cytosol] + Phosphate [cytosol] + 1,2-dihexadecanoyl-sn-glycerol 3-phosphate [periplasm]
   Genes: WP_089860285.1 or WP_089861231.1 or WP_089861903.1

53. Phosphatidate transport via ABC system (n-C16:1, periplasm)
   ATP [cytosol] + H2O [cytosol] + 1,2-dihexadec-9-enoyl-sn-glycerol 3-phosphate [cytosol] -> ADP [cytosol] + H+ [cytosol] + Phosphate [cytosol] + 1,2-dihexadec-9-enoyl-sn-glycerol 3-phosphate [periplasm]
   Genes: WP_089860285.1 or WP_089861231.1 or WP_089861903.1

54. Phosphatidate transport via ABC system (n-C18:0, periplasm)
   ATP [cytosol] + H2O [cytosol] + 1,2-dioctadecanoyl-sn-glycerol 3-phosphate [cytosol] -> ADP [cytosol] + H+ [cytosol] + Phosphate [cytosol] + 1,2-dioctadecanoyl-sn-glycerol 3-phosphate [periplasm]
   Genes: WP_089860285.1 or WP_089861231.1 or WP_089861903.1

55. Phosphatidate transport via ABC system (n-C18:1, periplasm)
   ATP [cytosol] + H2O [cytosol] + 1,2-dioctadec-11-enoyl-sn-glycerol 3-phosphate [cytosol] -> ADP [cytosol] + H+ [cytosol] + Phosphate [cytosol] + 1,2-dioctadec-11-enoyl-sn-glycerol 3-phosphate [periplasm]
   Genes: WP_089860285.1 or WP_089861231.1 or WP_089861903.1

56. Phosphatidylethanolamine transport via ABC system (n-C12:0, periplasm)
   ATP [cytosol] + H2O [cytosol] + Phosphatidylethanolamine (didodecanoyl, n-C12:0) [cytosol] -> ADP [cytosol] + H+ [cytosol] + Phosphate [cytosol] + Phosphatidylethanolamine (didodecanoyl, n-C12:0) [periplasm]
   Genes: WP_089860285.1 or WP_089861231.1 or WP_089861903.1

57. Phosphatidylethanolamine transport via ABC system (n-C14:0, periplasm)
   ATP [cytosol] + H2O [cytosol] + Phosphatidylethanolamine (ditetradecanoyl, n-C14:0) [cytosol] -> ADP [cytosol] + H+ [cytosol] + Phosphate [cytosol] + Phosphatidylethanolamine (ditetradecanoyl, n-C14:0) [periplasm]
   Genes: WP_089860285.1 or WP_089861231.1 or WP_089861903.1

58. Phosphatidylethanolamine transport via ABC system (n-C14:1, periplasm)
   ATP [cytosol] + H2O [cytosol] + Phosphatidylethanolamine (ditetradec-7-enoyl, n-C14:1) [cytosol] -> ADP [cytosol] + H+ [cytosol] + Phosphate [cytosol] + Phosphatidylethanolamine (ditetradec-7-enoyl, n-C14:1) [periplasm]
   Genes: WP_089860285.1 or WP_089861231.1 or WP_089861903.1

59. Phosphatidylethanolamine transport via ABC system (n-C16:0, periplasm)
   ATP [cytosol] + H2O [cytosol] + Phosphatidylethanolamine (dihexadecanoyl, n-C16:0) [cytosol] -> ADP [cytosol] + H+ [cytosol] + Phosphate [cytosol] + Phosphatidylethanolamine (dihexadecanoyl, n-C16:0) [periplasm]
   Genes: WP_089860285.1 or WP_089861231.1 or WP_089861903.1

60. Phosphatidylethanolamine transport via ABC system (n-C18:0, periplasm)
   ATP [cytosol] + H2O [cytosol] + Phosphatidylethanolamine (dioctadecanoyl, n-C18:0) [cytosol] -> ADP [cytosol] + H+ [cytosol] + Phosphate [cytosol] + Phosphatidylethanolamine (dioctadecanoyl, n-C18:0) [periplasm]
   Genes: WP_089860285.1 or WP_089861231.1 or WP_089861903.1

61. Phosphatidylethanolamine transport via ABC system (n-C18:1, periplasm)
   ATP [cytosol] + H2O [cytosol] + Phosphatidylethanolamine (dioctadec-11-enoyl, n-C18:1) [cytosol] -> ADP [cytosol] + H+ [cytosol] + Phosphate [cytosol] + Phosphatidylethanolamine (dioctadec-11-enoyl, n-C18:1) [periplasm]
   Genes: WP_089860285.1 or WP_089861231.1 or WP_089861903.1

62. Phosphatidylglycerol transport via ABC system (n-C12:0, periplasm)
   ATP [cytosol] + H2O [cytosol] + Phosphatidylglycerol (didodecanoyl, n-C12:0) [cytosol] -> ADP [cytosol] + H+ [cytosol] + Phosphate [cytosol] + Phosphatidylglycerol (didodecanoyl, n-C12:0) [periplasm]
   Genes: WP_089860285.1 or WP_089861231.1 or WP_089861903.1

63. Phosphatidylglycerol transport via ABC system (n-C14:0, periplasm)
   ATP [cytosol] + H2O [cytosol] + Phosphatidylglycerol (ditetradecanoyl, n-C14:0) [cytosol] -> ADP [cytosol] + H+ [cytosol] + Phosphate [cytosol] + Phosphatidylglycerol (ditetradecanoyl, n-C14:0) [periplasm]
   Genes: WP_089860285.1 or WP_089861231.1 or WP_089861903.1

64. Phosphatidylglycerol transport via ABC system (n-C14:1, periplasm)
   ATP [cytosol] + H2O [cytosol] + Phosphatidylglycerol (ditetradec-7-enoyl, n-C14:1) [cytosol] -> ADP [cytosol] + H+ [cytosol] + Phosphate [cytosol] + Phosphatidylglycerol (ditetradec-7-enoyl, n-C14:1) [periplasm]
   Genes: WP_089860285.1 or WP_089861231.1 or WP_089861903.1

65. Phosphatidylglycerol transport via ABC system (n-C16:0, periplasm)
   ATP [cytosol] + H2O [cytosol] + Phosphatidylglycerol (dihexadecanoyl, n-C16:0) [cytosol] -> ADP [cytosol] + H+ [cytosol] + Phosphate [cytosol] + Phosphatidylglycerol (dihexadecanoyl, n-C16:0) [periplasm]
   Genes: WP_089860285.1 or WP_089861231.1 or WP_089861903.1

66. Phosphatidylglycerol transport via ABC system (n-C16:1, periplasm)
   ATP [cytosol] + H2O [cytosol] + Phosphatidylglycerol (dihexadec-9-enoyl, n-C16:1) [cytosol] -> ADP [cytosol] + H+ [cytosol] + Phosphate [cytosol] + Phosphatidylglycerol (dihexadec-9-enoyl, n-C16:1) [periplasm]
   Genes: WP_089860285.1 or WP_089861231.1 or WP_089861903.1

67. Phosphatidylglycerol transport via ABC system (n-C18:0, periplasm)
   ATP [cytosol] + H2O [cytosol] + Phosphatidylglycerol (dioctadecanoyl, n-C18:0) [cytosol] -> ADP [cytosol] + H+ [cytosol] + Phosphate [cytosol] + Phosphatidylglycerol (dioctadecanoyl, n-C18:0) [periplasm]
   Genes: WP_089860285.1 or WP_089861231.1 or WP_089861903.1

68. Phosphatidylglycerol transport via ABC system (n-C18:1, periplasm)
   ATP [cytosol] + H2O [cytosol] + Phosphatidylglycerol (dioctadec-11-enoyl, n-C18:1) [cytosol] -> ADP [cytosol] + H+ [cytosol] + Phosphate [cytosol] + Phosphatidylglycerol (dioctadec-11-enoyl, n-C18:1) [periplasm]
   Genes: WP_089860285.1 or WP_089861231.1 or WP_089861903.1

69. Phosphatidylglycerophosphate transport via ABC system (n-C12:0, periplasm)
   ATP [cytosol] + H2O [cytosol] + Phosphatidylglycerophosphate (didodecanoyl, n-C12:0) [cytosol] -> ADP [cytosol] + H+ [cytosol] + Phosphate [cytosol] + Phosphatidylglycerophosphate (didodecanoyl, n-C12:0) [periplasm]
   Genes: WP_089860285.1 or WP_089861231.1 or WP_089861903.1

70. Phosphatidylglycerophosphate transport via ABC system (n-C14:0, periplasm)
   ATP [cytosol] + H2O [cytosol] + Phosphatidylglycerophosphate (ditetradecanoyl, n-C14:0) [cytosol] -> ADP [cytosol] + H+ [cytosol] + Phosphate [cytosol] + Phosphatidylglycerophosphate (ditetradecanoyl, n-C14:0) [periplasm]
   Genes: WP_089860285.1 or WP_089861231.1 or WP_089861903.1

71. Phosphatidylglycerophosphate transport via ABC system (n-C14:1, periplasm)
   ATP [cytosol] + H2O [cytosol] + Phosphatidylglycerophosphate (ditetradec-7-enoyl, n-C14:1) [cytosol] -> ADP [cytosol] + H+ [cytosol] + Phosphate [cytosol] + Phosphatidylglycerophosphate (ditetradec-7-enoyl, n-C14:1) [periplasm]
   Genes: WP_089860285.1 or WP_089861231.1 or WP_089861903.1

72. Phosphatidylglycerophosphate transport via ABC system (n-C16:0, periplasm)
   ATP [cytosol] + H2O [cytosol] + Phosphatidylglycerophosphate (dihexadecanoyl, n-C16:0) [cytosol] -> ADP [cytosol] + H+ [cytosol] + Phosphate [cytosol] + Phosphatidylglycerophosphate (dihexadecanoyl, n-C16:0) [periplasm]
   Genes: WP_089860285.1 or WP_089861231.1 or WP_089861903.1

73. Phosphatidylglycerophosphate transport via ABC system (n-C16:1, periplasm)
   ATP [cytosol] + H2O [cytosol] + Phosphatidylglycerophosphate (dihexadec-9-enoyl, n-C16:1) [cytosol] -> ADP [cytosol] + H+ [cytosol] + Phosphate [cytosol] + Phosphatidylglycerophosphate (dihexadec-9-enoyl, n-C16:1) [periplasm]
   Genes: WP_089860285.1 or WP_089861231.1 or WP_089861903.1

74. Phosphatidylglycerophosphate transport via ABC system (n-C18:0, periplasm)
   ATP [cytosol] + H2O [cytosol] + Phosphatidylglycerophosphate (dioctadecanoyl, n-C18:0) [cytosol] -> ADP [cytosol] + H+ [cytosol] + Phosphate [cytosol] + Phosphatidylglycerophosphate (dioctadecanoyl, n-C18:0) [periplasm]
   Genes: WP_089860285.1 or WP_089861231.1 or WP_089861903.1

75. Phosphatidylglycerophosphate transport via ABC system (n-C18:1, periplasm)
   ATP [cytosol] + H2O [cytosol] + Phosphatidylglycerophosphate (dioctadec-11-enoyl, n-C18:1) [cytosol] -> ADP [cytosol] + H+ [cytosol] + Phosphate [cytosol] + Phosphatidylglycerophosphate (dioctadec-11-enoyl, n-C18:1) [periplasm]
   Genes: WP_089860285.1 or WP_089861231.1 or WP_089861903.1

76. Protoheme transport via ABC system (periplasm), EC 3.6.3.41
   ATP [cytosol] + H2O [cytosol] + Protoheme [cytosol] -> ADP [cytosol] + H+ [cytosol] + Phosphate [cytosol] + Protoheme [periplasm]
   Genes: WP_089859644.1 and WP_089859647.1 and WP_089859653.1

77. Inorganic diphosphatase (one proton translocation) (periplasm), EC 3.6.1.1
   H2O [cytosol] + Diphosphate [cytosol] -> 2 Phosphate [cytosol] + H+ [periplasm]
   Genes: WP_089861686.1

78. Na+/Propionate symporter (periplasm)
   Sodium [periplasm] + Propionate (n-C3:0) [periplasm] -> Sodium [cytosol] + Propionate (n-C3:0) [cytosol]
   Genes: WP_089860510.1

79. L-proline reversible transport via proton symport (periplasm)
   H+ [periplasm] + L-Proline [periplasm] <-> H+ [cytosol] + L-Proline [cytosol]

80. Na+/Proline-L symporter (periplasm)
   Sodium [periplasm] + L-Proline [periplasm] -> Sodium [cytosol] + L-Proline [cytosol]
   Genes: WP_089860510.1

81. Putrescine transport via ABC system (periplasm), EC 3.6.3.31
   ATP [cytosol] + H2O [cytosol] + Putrescine [periplasm] -> ADP [cytosol] + H+ [cytosol] + Phosphate [cytosol] + Putrescine [cytosol]
   Genes: WP_089861473.1

82. D-ribose transport via ABC system (periplasm), EC 3.6.3.17
   ATP [cytosol] + H2O [cytosol] + D-Ribose [periplasm] -> ADP [cytosol] + H+ [cytosol] + Phosphate [cytosol] + D-Ribose [cytosol]
   Genes: (WP_089859034.1 and WP_089859037.1 and WP_089859127.1) or (WP_089861161.1 and WP_089861163.1 and WP_089861165.1) or (WP_089859034.1 and WP_089859037.1 and WP_089859041.1 and WP_089859127.1) or (WP_089861761.1 and WP_089861997.1 and WP_089861999.1 and WP_089862000.1)

83. L-serine reversible transport via proton symport (periplasm)
   H+ [periplasm] + L-Serine [periplasm] <-> H+ [cytosol] + L-Serine [cytosol]

84. L-serine via sodium symport (periplasm)
   Sodium [periplasm] + L-Serine [periplasm] -> Sodium [cytosol] + L-Serine [cytosol]
   Genes: WP_089862024.1

85. Taurine transport via ABC system (periplasm), EC 3.6.3.36
   ATP [cytosol] + H2O [cytosol] + Taurine [periplasm] -> ADP [cytosol] + H+ [cytosol] + Phosphate [cytosol] + Taurine [cytosol]
   Genes: WP_089860555.1 and WP_089860559.1 and WP_089862071.1

86. L-threonine reversible transport via proton symport (periplasm)
   H+ [periplasm] + L-Threonine [periplasm] <-> H+ [cytosol] + L-Threonine [cytosol]

87. L-threonine  via sodium symport (periplasm)
   Sodium [periplasm] + L-Threonine [periplasm] -> Sodium [cytosol] + L-Threonine [cytosol]
   Genes: WP_089862024.1

88. L-tyrosine reversible transport via proton symport (periplasm)
   H+ [periplasm] + L-Tyrosine [periplasm] <-> H+ [cytosol] + L-Tyrosine [cytosol]
   Genes: WP_089862821.1

89. D-xylose transport via ABC system (periplasm)
   ATP [cytosol] + H2O [cytosol] + D-Xylose [periplasm] -> ADP [cytosol] + H+ [cytosol] + Phosphate [cytosol] + D-Xylose [cytosol]
   Genes: WP_089861957.1 and WP_089861958.1 and WP_089861959.1

90. L-xylulose transport in via proton symport (periplasm)
   H+ [periplasm] + L-Xylulose [periplasm] -> H+ [cytosol] + L-Xylulose [cytosol]
   Genes: (WP_089861496.1 and WP_089861511.1 and WP_089861836.1) or (WP_089861496.1 and WP_089861778.1 and WP_089861836.1)

91. D-arabinose transport via ABC system (periplasm)
   ATP [cytosol] + H2O [cytosol] + D Arabinose [periplasm] -> ADP [cytosol] + H+ [cytosol] + Phosphate [cytosol] + D Arabinose [cytosol]
   Genes: WP_089860737.1 and WP_089860739.1 and WP_089860855.1

92. D-arabinose transport via proton antiport (periplasm)
   H+ [periplasm] + D Arabinose [cytosol] -> H+ [cytosol] + D Arabinose [periplasm]
   Genes: WP_089862002.1

93. Lactose transport via proton aniport (periplasm)
   Lactose [cytosol] + H+ [periplasm] -> H+ [cytosol] + Lactose [periplasm]

94. Lactose transport via proton symport (periplasm)
   H+ [periplasm] + Lactose [periplasm] <-> H+ [cytosol] + Lactose [cytosol]

Subsystem: Transport, Inner Membrane